Thiosulfate disproportionation III (rhodanese)

Organism: Oryza glaberrima
Source: Plant Reactome R-OGL-1119581; GO: sulfur compound metabolic process (GO:0006790)

Inferred computationally, by protein orthology, from the curated rice pathway; names of forms and residue numbers follow that pathway's proteins.

Part of: Inorganic nutrients metabolism

Steps:

1. thiosulfate+hydrogen cyanide->sulfite+thiocyanate
HCN + thiosulfate => H2SO3 + thiocyanate
Location: cytosol
Catalyst: LOC127764057, thiosulfate-cyanide sulfurtransferase activity (EC 2.8.1.1)
Where:
  HCN = hydrogen cyanide
  H2SO3 = sulfurous acid

Genes (1): LOC127764057